Detoxification

Organism: Corchorus olitorius
Source: Plant Reactome R-COL-9613003

Inferred computationally, by protein orthology, from the curated rice pathway; names of forms and residue numbers follow that pathway's proteins.

Parent pathway: Metabolism and regulation
Contains the pathways:
- Reactive oxygen species (ROS) homeostasis

Participating genes (sub-pathways included) (8): A0A1R3G2K0, A0A1R3G2M2, A0A1R3GW90, A0A1R3HXR2, A0A1R3IUV1, A0A1R3J568, A0A1R3J6C8, A0A1R3KGA6
Oryza sativa Japonica Group genes: CPK13, CPK5, RBOHE, RBOHF